Organism: Scedosporium apiospermum. Proteins placed by automatic annotation (unreviewed entries).

Sub-pathway: xanthine from guanine
Step 1 of 1: guanine deaminase (EC 3.5.4.3). Genes: SAPIO_CDS7372 (A0A084G1R7)
  guanine + H2O + H(+) = xanthine + NH4(+) [RHEA:14665]

Pathway: guanine degradation (purine metabolism) in Scedosporium apiospermum.
